Organism: Vreelandella nanhaiensis. Proteins placed by automatic annotation (unreviewed entries).

Sub-pathway: FAD from FMN
Step 1 of 1: FAD synthase (EC 2.7.7.2); riboflavin kinase (EC 2.7.1.26). Genes: ELY38_05545 (A0A3S0W6F6)
  FMN + ATP + H(+) = FAD + diphosphate [RHEA:17237]
  riboflavin + ATP = FMN + ADP + H(+) [RHEA:14357]

Pathway: FAD biosynthesis (cofactor biosynthesis) in Vreelandella nanhaiensis.
